Organism: Citrus clementina
Source: PlantRegMap (part 6 of 6)
Method: promoter scan with the factor's binding motif, no further support

Genes with the motif in their promoter, continued:
Ciclev10029417m.g, Ciclev10025052m.g, Ciclev10006396m.g, Ciclev10004686m.g, Ciclev10027210m.g, Ciclev10027367m.g, Ciclev10015535m.g, Ciclev10024253m.g, Ciclev10008397m.g, Ciclev10027377m.g, Ciclev10018398m.g, Ciclev10025608m.g, Ciclev10033328m.g, Ciclev10007976m.g, Ciclev10020880m.g, Ciclev10028804m.g, Ciclev10010074m.g, Ciclev10015207m.g, Ciclev10007849m.g, Ciclev10019334m.g, Ciclev10027820m.g, Ciclev10012337m.g, Ciclev10024085m.g, Ciclev10025826m.g, Ciclev10006884m.g,
Ciclev10018612m.g, Ciclev10001810m.g, Ciclev10015223m.g, Ciclev10032473m.g, Ciclev10024333m.g, Ciclev10017590m.g, Ciclev10027768m.g, Ciclev10013313m.g, Ciclev10016037m.g, Ciclev10004221m.g, Ciclev10017411m.g, Ciclev10018195m.g, Ciclev10031451m.g, Ciclev10004080m.g, Ciclev10030706m.g, Ciclev10010017m.g, Ciclev10028244m.g, Ciclev10001840m.g, Ciclev10032089m.g, Ciclev10008034m.g, Ciclev10021461m.g, Ciclev10005403m.g, Ciclev10033673m.g, Ciclev10028591m.g, Ciclev10014330m.g,
Ciclev10008562m.g, Ciclev10021532m.g, Ciclev10007172m.g, Ciclev10008156m.g, Ciclev10009466m.g, Ciclev10010718m.g, Ciclev10003276m.g, Ciclev10031495m.g, Ciclev10006149m.g, Ciclev10002620m.g, Ciclev10004761m.g, Ciclev10027590m.g, Ciclev10016239m.g, Ciclev10016105m.g, Ciclev10001824m.g, Ciclev10019193m.g, Ciclev10020613m.g, Ciclev10019739m.g, Ciclev10003962m.g, Ciclev10031202m.g, Ciclev10021880m.g, Ciclev10025909m.g, Ciclev10012953m.g, Ciclev10031084m.g, Ciclev10027174m.g,
Ciclev10000180m.g, Ciclev10022863m.g, Ciclev10025910m.g, Ciclev10011410m.g, Ciclev10014178m.g, Ciclev10002292m.g, Ciclev10019763m.g, Ciclev10002925m.g, Ciclev10017054m.g, Ciclev10026499m.g, Ciclev10023268m.g, Ciclev10028235m.g, Ciclev10015244m.g, Ciclev10007330m.g, Ciclev10003842m.g, Ciclev10014087m.g, Ciclev10017228m.g, Ciclev10006287m.g, Ciclev10014294m.g, Ciclev10030075m.g, Ciclev10012366m.g, Ciclev10014980m.g, Ciclev10022000m.g, Ciclev10024987m.g, Ciclev10027659m.g,
Ciclev10012001m.g, Ciclev10000255m.g, Ciclev10009976m.g, Ciclev10014451m.g, Ciclev10023025m.g, Ciclev10033777m.g, Ciclev10031286m.g, Ciclev10014396m.g, Ciclev10011228m.g, Ciclev10010645m.g, Ciclev10007360m.g, Ciclev10006753m.g, Ciclev10008059m.g, Ciclev10001078m.g, Ciclev10010946m.g, Ciclev10033649m.g, Ciclev10000440m.g, Ciclev10027697m.g, Ciclev10019810m.g, Ciclev10030771m.g, Ciclev10015033m.g, Ciclev10024637m.g, Ciclev10014331m.g, Ciclev10014811m.g, Ciclev10003267m.g,
Ciclev10029230m.g, Ciclev10023239m.g, Ciclev10027544m.g, Ciclev10026349m.g, Ciclev10000175m.g, Ciclev10014718m.g, Ciclev10024815m.g, Ciclev10032404m.g, Ciclev10003315m.g, Ciclev10028999m.g, Ciclev10013538m.g, Ciclev10027671m.g, Ciclev10022060m.g, Ciclev10018147m.g, Ciclev10019548m.g, Ciclev10017682m.g, Ciclev10021999m.g, Ciclev10030541m.g, Ciclev10018793m.g, Ciclev10025207m.g, Ciclev10017458m.g, Ciclev10025682m.g, Ciclev10014701m.g, Ciclev10028947m.g, Ciclev10008739m.g,
Ciclev10022986m.g, Ciclev10010021m.g, Ciclev10014770m.g, Ciclev10029985m.g, Ciclev10017916m.g, Ciclev10010770m.g, Ciclev10033409m.g, Ciclev10018589m.g, Ciclev10009432m.g, Ciclev10003421m.g, Ciclev10010565m.g, Ciclev10006736m.g, Ciclev10011114m.g, Ciclev10012223m.g, Ciclev10032579m.g, Ciclev10021734m.g, Ciclev10017815m.g, Ciclev10025019m.g, Ciclev10023084m.g, Ciclev10012371m.g, Ciclev10010655m.g, Ciclev10027197m.g, Ciclev10018560m.g, Ciclev10027888m.g, Ciclev10003942m.g,
Ciclev10001394m.g, Ciclev10007039m.g, Ciclev10006863m.g, Ciclev10029483m.g, Ciclev10031659m.g, Ciclev10021158m.g, Ciclev10014596m.g, Ciclev10009443m.g, Ciclev10000825m.g, Ciclev10021834m.g, Ciclev10030893m.g, Ciclev10032055m.g, Ciclev10000513m.g, Ciclev10022826m.g, Ciclev10000297m.g, Ciclev10024168m.g, Ciclev10033396m.g, Ciclev10033398m.g, Ciclev10032152m.g, Ciclev10031440m.g, Ciclev10013559m.g, Ciclev10031042m.g, Ciclev10028465m.g, Ciclev10031664m.g, Ciclev10022453m.g,
Ciclev10013995m.g, Ciclev10030478m.g, Ciclev10010474m.g, Ciclev10025184m.g, Ciclev10012536m.g, Ciclev10002766m.g, Ciclev10023672m.g, Ciclev10017951m.g, Ciclev10000889m.g, Ciclev10025598m.g, Ciclev10011666m.g, Ciclev10008473m.g, Ciclev10001310m.g, Ciclev10014402m.g, Ciclev10006038m.g, Ciclev10000131m.g, Ciclev10004799m.g, Ciclev10003908m.g, Ciclev10032776m.g, Ciclev10033677m.g, Ciclev10017115m.g, Ciclev10000028m.g, Ciclev10000878m.g, Ciclev10008417m.g, Ciclev10026696m.g,
Ciclev10022159m.g, Ciclev10015021m.g, Ciclev10007457m.g, Ciclev10032646m.g, Ciclev10008089m.g, Ciclev10019320m.g, Ciclev10006700m.g, Ciclev10015782m.g, Ciclev10019221m.g, Ciclev10028746m.g, Ciclev10007937m.g, Ciclev10010579m.g, Ciclev10005689m.g, Ciclev10008435m.g, Ciclev10022090m.g, Ciclev10021287m.g, Ciclev10002401m.g, Ciclev10016130m.g, Ciclev10024962m.g, Ciclev10001688m.g, Ciclev10027139m.g, Ciclev10015826m.g, Ciclev10015378m.g, Ciclev10016993m.g, Ciclev10022616m.g,
Ciclev10033966m.g, Ciclev10004458m.g, Ciclev10024447m.g, Ciclev10010549m.g, Ciclev10015510m.g, Ciclev10023943m.g, Ciclev10004063m.g, Ciclev10003796m.g, Ciclev10019848m.g, Ciclev10012472m.g, Ciclev10006458m.g, Ciclev10018090m.g, Ciclev10019122m.g, Ciclev10031260m.g, Ciclev10032444m.g, Ciclev10015634m.g, Ciclev10007625m.g, Ciclev10015338m.g, Ciclev10010923m.g, Ciclev10030360m.g, Ciclev10030346m.g, Ciclev10024427m.g, Ciclev10033296m.g, Ciclev10007373m.g, Ciclev10031874m.g,
Ciclev10033480m.g, Ciclev10027380m.g, Ciclev10013477m.g, Ciclev10026100m.g, Ciclev10030091m.g, Ciclev10014224m.g, Ciclev10010751m.g, Ciclev10010089m.g, Ciclev10021280m.g, Ciclev10006525m.g, Ciclev10019534m.g, Ciclev10008229m.g, Ciclev10019352m.g, Ciclev10006333m.g, Ciclev10030836m.g, Ciclev10023693m.g, Ciclev10011279m.g, Ciclev10025272m.g, Ciclev10007453m.g, Ciclev10013293m.g, Ciclev10025775m.g, Ciclev10010456m.g, Ciclev10013587m.g, Ciclev10019033m.g, Ciclev10004669m.g,
Ciclev10006406m.g, Ciclev10013323m.g, Ciclev10010572m.g, Ciclev10019978m.g, Ciclev10030243m.g, Ciclev10028431m.g, Ciclev10010775m.g, Ciclev10028703m.g, Ciclev10023927m.g, Ciclev10020257m.g, Ciclev10022321m.g, Ciclev10017149m.g, Ciclev10020086m.g, Ciclev10029245m.g, Ciclev10029485m.g, Ciclev10026988m.g, Ciclev10030537m.g, Ciclev10003805m.g, Ciclev10026147m.g, Ciclev10014260m.g, Ciclev10004430m.g, Ciclev10009355m.g, Ciclev10004938m.g, Ciclev10020053m.g, Ciclev10014419m.g,
Ciclev10022911m.g, Ciclev10026269m.g, Ciclev10005587m.g, Ciclev10000885m.g, Ciclev10024551m.g, Ciclev10019779m.g, Ciclev10014309m.g, Ciclev10017395m.g, Ciclev10026347m.g, Ciclev10005358m.g, Ciclev10033703m.g, Ciclev10030554m.g, Ciclev10013741m.g, Ciclev10022996m.g, Ciclev10024821m.g, Ciclev10027682m.g, Ciclev10008662m.g, Ciclev10000203m.g, Ciclev10005237m.g, Ciclev10006349m.g, Ciclev10007617m.g, Ciclev10027570m.g, Ciclev10017902m.g, Ciclev10025023m.g, Ciclev10019383m.g,
Ciclev10001100m.g, Ciclev10000652m.g, Ciclev10000457m.g, Ciclev10016257m.g, Ciclev10024434m.g, Ciclev10012648m.g, Ciclev10021859m.g, Ciclev10018922m.g, Ciclev10025132m.g, Ciclev10024270m.g, Ciclev10014518m.g, Ciclev10002727m.g, Ciclev10023557m.g, Ciclev10000345m.g, Ciclev10010723m.g, Ciclev10015481m.g, Ciclev10032448m.g, Ciclev10001718m.g, Ciclev10000991m.g, Ciclev10004633m.g, Ciclev10032827m.g, Ciclev10025619m.g, Ciclev10019771m.g, Ciclev10015437m.g, Ciclev10019340m.g,
Ciclev10020079m.g, Ciclev10003698m.g, Ciclev10026878m.g, Ciclev10014391m.g, Ciclev10019048m.g, Ciclev10021185m.g, Ciclev10027867m.g, Ciclev10021217m.g, Ciclev10027606m.g, Ciclev10025759m.g, Ciclev10011768m.g, Ciclev10033800m.g, Ciclev10030009m.g, Ciclev10001133m.g, Ciclev10012792m.g, Ciclev10021207m.g, Ciclev10029217m.g, Ciclev10017804m.g, Ciclev10032797m.g, Ciclev10029149m.g, Ciclev10006339m.g, Ciclev10021645m.g, Ciclev10019167m.g, Ciclev10012583m.g, Ciclev10030215m.g,
Ciclev10032901m.g, Ciclev10003475m.g, Ciclev10007639m.g, Ciclev10000597m.g, Ciclev10028084m.g, Ciclev10005157m.g, Ciclev10007536m.g, Ciclev10033200m.g, Ciclev10006228m.g, Ciclev10003603m.g, Ciclev10032527m.g, Ciclev10011523m.g, Ciclev10000576m.g, Ciclev10030076m.g, Ciclev10018414m.g, Ciclev10018623m.g, Ciclev10027138m.g, Ciclev10007412m.g, Ciclev10015947m.g, Ciclev10004825m.g, Ciclev10028441m.g, Ciclev10018297m.g, Ciclev10000128m.g, Ciclev10019441m.g, Ciclev10008437m.g,
Ciclev10000093m.g, Ciclev10015488m.g, Ciclev10027927m.g, Ciclev10033392m.g, Ciclev10011724m.g, Ciclev10000964m.g, Ciclev10007727m.g, Ciclev10026516m.g, Ciclev10015731m.g, Ciclev10028818m.g, Ciclev10013245m.g, Ciclev10016392m.g, Ciclev10019927m.g, Ciclev10023117m.g, Ciclev10002753m.g, Ciclev10032925m.g, Ciclev10013382m.g, Ciclev10001665m.g, Ciclev10007202m.g, Ciclev10018110m.g, Ciclev10007018m.g, Ciclev10027487m.g, Ciclev10004597m.g, Ciclev10017617m.g, Ciclev10003859m.g,
Ciclev10032570m.g, Ciclev10007993m.g, Ciclev10027736m.g, Ciclev10009238m.g, Ciclev10031231m.g, Ciclev10019620m.g, Ciclev10019818m.g, Ciclev10025341m.g, Ciclev10024341m.g, Ciclev10033579m.g, Ciclev10018063m.g, Ciclev10014579m.g, Ciclev10020835m.g, Ciclev10032286m.g, Ciclev10011601m.g, Ciclev10025483m.g, Ciclev10023393m.g, Ciclev10011668m.g, Ciclev10008354m.g, Ciclev10013003m.g, Ciclev10014659m.g, Ciclev10011982m.g, Ciclev10028259m.g, Ciclev10014671m.g, Ciclev10031313m.g,
Ciclev10013335m.g, Ciclev10030843m.g, Ciclev10017145m.g, Ciclev10013404m.g, Ciclev10021497m.g, Ciclev10012291m.g, Ciclev10028779m.g, Ciclev10027982m.g, Ciclev10025322m.g, Ciclev10019836m.g, Ciclev10030289m.g, Ciclev10027415m.g, Ciclev10031263m.g, Ciclev10033157m.g, Ciclev10005947m.g, Ciclev10012638m.g, Ciclev10006921m.g, Ciclev10024376m.g, Ciclev10030186m.g, Ciclev10014713m.g, Ciclev10019883m.g, Ciclev10022487m.g, Ciclev10017282m.g, Ciclev10019576m.g, Ciclev10032733m.g,
Ciclev10029042m.g, Ciclev10014029m.g, Ciclev10003912m.g, Ciclev10028366m.g, Ciclev10026990m.g, Ciclev10010426m.g, Ciclev10024590m.g, Ciclev10027827m.g, Ciclev10014919m.g, Ciclev10024200m.g, Ciclev10007108m.g, Ciclev10013069m.g, Ciclev10024451m.g, Ciclev10008515m.g, Ciclev10016395m.g, Ciclev10013058m.g, Ciclev10015466m.g, Ciclev10025335m.g, Ciclev10000459m.g, Ciclev10019793m.g, Ciclev10028628m.g, Ciclev10011355m.g, Ciclev10001084m.g, Ciclev10032856m.g, Ciclev10033288m.g,
Ciclev10014086m.g, Ciclev10031576m.g, Ciclev10002795m.g, Ciclev10011516m.g, Ciclev10017047m.g, Ciclev10015366m.g, Ciclev10012019m.g, Ciclev10028344m.g, Ciclev10019427m.g, Ciclev10011732m.g, Ciclev10008522m.g, Ciclev10023875m.g, Ciclev10016906m.g, Ciclev10015551m.g, Ciclev10027003m.g, Ciclev10019537m.g, Ciclev10019570m.g, Ciclev10009283m.g, Ciclev10013321m.g, Ciclev10007675m.g, Ciclev10021356m.g, Ciclev10033337m.g, Ciclev10007591m.g, Ciclev10010209m.g, Ciclev10020147m.g,
Ciclev10027597m.g, Ciclev10004103m.g, Ciclev10000096m.g, Ciclev10002660m.g, Ciclev10030896m.g, Ciclev10023502m.g, Ciclev10024856m.g, Ciclev10005360m.g, Ciclev10009657m.g, Ciclev10023565m.g, Ciclev10016080m.g, Ciclev10005058m.g, Ciclev10016254m.g, Ciclev10018951m.g, Ciclev10014480m.g, Ciclev10013490m.g, Ciclev10011437m.g, Ciclev10018740m.g, Ciclev10000748m.g, Ciclev10021647m.g, Ciclev10019483m.g, Ciclev10025309m.g, Ciclev10007298m.g, Ciclev10031692m.g, Ciclev10012707m.g,
Ciclev10017029m.g, Ciclev10026863m.g, Ciclev10019075m.g, Ciclev10014537m.g, Ciclev10002081m.g, Ciclev10012028m.g, Ciclev10029981m.g, Ciclev10013650m.g, Ciclev10031207m.g, Ciclev10014968m.g, Ciclev10008684m.g, Ciclev10030205m.g, Ciclev10015630m.g, Ciclev10032090m.g, Ciclev10025011m.g, Ciclev10030333m.g, Ciclev10016560m.g, Ciclev10024004m.g, Ciclev10030527m.g, Ciclev10005627m.g, Ciclev10005603m.g, Ciclev10019731m.g, Ciclev10022629m.g, Ciclev10007953m.g, Ciclev10024047m.g,
Ciclev10020828m.g, Ciclev10016627m.g, Ciclev10022624m.g, Ciclev10027083m.g, Ciclev10006088m.g, Ciclev10003478m.g, Ciclev10022560m.g, Ciclev10021562m.g, Ciclev10002229m.g, Ciclev10010536m.g, Ciclev10020527m.g, Ciclev10020224m.g, Ciclev10016381m.g, Ciclev10020642m.g, Ciclev10003129m.g, Ciclev10010710m.g, Ciclev10030867m.g, Ciclev10023274m.g, Ciclev10031100m.g, Ciclev10005906m.g, Ciclev10010779m.g, Ciclev10018939m.g, Ciclev10029527m.g, Ciclev10004604m.g, Ciclev10022625m.g,
Ciclev10016703m.g, Ciclev10028930m.g, Ciclev10004807m.g, Ciclev10009108m.g, Ciclev10017393m.g, Ciclev10001380m.g, Ciclev10008613m.g, Ciclev10013238m.g, Ciclev10003846m.g, Ciclev10003241m.g, Ciclev10003480m.g, Ciclev10009603m.g, Ciclev10013805m.g, Ciclev10009128m.g, Ciclev10014925m.g, Ciclev10023646m.g, Ciclev10016372m.g, Ciclev10028364m.g, Ciclev10031216m.g, Ciclev10008259m.g, Ciclev10021567m.g, Ciclev10009863m.g, Ciclev10018524m.g, Ciclev10001625m.g, Ciclev10006058m.g,
Ciclev10012974m.g, Ciclev10015083m.g, Ciclev10004937m.g, Ciclev10003112m.g, Ciclev10022114m.g, Ciclev10010441m.g, Ciclev10005161m.g, Ciclev10004964m.g, Ciclev10011127m.g, Ciclev10002830m.g, Ciclev10021696m.g, Ciclev10024581m.g, Ciclev10015212m.g, Ciclev10011300m.g, Ciclev10022365m.g, Ciclev10028070m.g, Ciclev10022572m.g, Ciclev10028631m.g, Ciclev10018062m.g, Ciclev10009007m.g, Ciclev10022220m.g, Ciclev10016989m.g, Ciclev10010050m.g, Ciclev10028361m.g, Ciclev10009736m.g,
Ciclev10003806m.g, Ciclev10022665m.g, Ciclev10012768m.g, Ciclev10017460m.g, Ciclev10007375m.g, Ciclev10000845m.g, Ciclev10029731m.g, Ciclev10017486m.g, Ciclev10008930m.g, Ciclev10004372m.g, Ciclev10030185m.g, Ciclev10003176m.g, Ciclev10000716m.g, Ciclev10030093m.g, Ciclev10018688m.g, Ciclev10002302m.g, Ciclev10027493m.g, Ciclev10030797m.g, Ciclev10031169m.g, Ciclev10001398m.g, Ciclev10013994m.g, Ciclev10004014m.g, Ciclev10028684m.g, Ciclev10010794m.g, Ciclev10032742m.g,
Ciclev10014860m.g, Ciclev10004136m.g, Ciclev10025880m.g, Ciclev10012555m.g, Ciclev10027727m.g, Ciclev10025503m.g, Ciclev10019530m.g, Ciclev10010459m.g, Ciclev10013945m.g, Ciclev10011046m.g, Ciclev10002365m.g, Ciclev10022334m.g, Ciclev10027791m.g, Ciclev10010570m.g, Ciclev10013907m.g, Ciclev10004681m.g, Ciclev10033635m.g, Ciclev10027333m.g, Ciclev10005460m.g, Ciclev10011721m.g, Ciclev10020357m.g, Ciclev10024318m.g, Ciclev10001975m.g, Ciclev10017909m.g, Ciclev10029508m.g,
Ciclev10011252m.g, Ciclev10026035m.g, Ciclev10003980m.g, Ciclev10021235m.g, Ciclev10031378m.g, Ciclev10021784m.g, Ciclev10023831m.g, Ciclev10031585m.g, Ciclev10029671m.g, Ciclev10017466m.g, Ciclev10017570m.g, Ciclev10024126m.g, Ciclev10032506m.g, Ciclev10013180m.g, Ciclev10003330m.g, Ciclev10008646m.g, Ciclev10011308m.g, Ciclev10019797m.g, Ciclev10002791m.g, Ciclev10024015m.g, Ciclev10016063m.g, Ciclev10027303m.g, Ciclev10014200m.g, Ciclev10032722m.g, Ciclev10025249m.g,
Ciclev10013483m.g, Ciclev10030210m.g, Ciclev10024792m.g, Ciclev10031405m.g, Ciclev10011371m.g, Ciclev10025891m.g, Ciclev10005700m.g, Ciclev10024170m.g, Ciclev10004615m.g, Ciclev10006849m.g, Ciclev10014531m.g, Ciclev10031608m.g, Ciclev10022206m.g, Ciclev10019760m.g, Ciclev10006949m.g, Ciclev10017190m.g, Ciclev10014231m.g, Ciclev10012177m.g, Ciclev10014027m.g, Ciclev10020317m.g, Ciclev10030463m.g, Ciclev10033517m.g, Ciclev10031498m.g, Ciclev10012263m.g, Ciclev10028769m.g,
Ciclev10025570m.g, Ciclev10025589m.g, Ciclev10010696m.g, Ciclev10015096m.g, Ciclev10000628m.g, Ciclev10004410m.g, Ciclev10016767m.g, Ciclev10028492m.g, Ciclev10006606m.g, Ciclev10005690m.g, Ciclev10012659m.g, Ciclev10024147m.g, Ciclev10015455m.g, Ciclev10031508m.g, Ciclev10027088m.g, Ciclev10008689m.g, Ciclev10032558m.g, Ciclev10020136m.g, Ciclev10031770m.g, Ciclev10019132m.g, Ciclev10013358m.g, Ciclev10031232m.g, Ciclev10004982m.g, Ciclev10033519m.g, Ciclev10028741m.g,
Ciclev10019546m.g, Ciclev10019116m.g, Ciclev10026328m.g, Ciclev10027802m.g, Ciclev10007844m.g, Ciclev10015936m.g, Ciclev10026484m.g, Ciclev10020230m.g, Ciclev10029503m.g, Ciclev10009995m.g, Ciclev10015940m.g, Ciclev10004003m.g, Ciclev10009263m.g, Ciclev10022530m.g, Ciclev10020829m.g, Ciclev10011764m.g, Ciclev10010238m.g, Ciclev10029543m.g, Ciclev10000063m.g, Ciclev10018009m.g, Ciclev10002183m.g, Ciclev10022729m.g, Ciclev10007279m.g, Ciclev10005176m.g, Ciclev10013247m.g,
Ciclev10001735m.g, Ciclev10016334m.g, Ciclev10026859m.g, Ciclev10024717m.g, Ciclev10003247m.g, Ciclev10026357m.g, Ciclev10024374m.g, Ciclev10009293m.g, Ciclev10030171m.g, Ciclev10011614m.g, Ciclev10007841m.g, Ciclev10014821m.g, Ciclev10019339m.g, Ciclev10015302m.g, Ciclev10032324m.g, Ciclev10032313m.g, Ciclev10012053m.g, Ciclev10022930m.g, Ciclev10002776m.g, Ciclev10012309m.g, Ciclev10019374m.g, Ciclev10008748m.g, Ciclev10024751m.g, Ciclev10019990m.g, Ciclev10022256m.g,
Ciclev10003503m.g, Ciclev10018660m.g, Ciclev10032862m.g, Ciclev10022680m.g, Ciclev10021928m.g, Ciclev10032445m.g, Ciclev10024429m.g, Ciclev10022601m.g, Ciclev10001393m.g, Ciclev10016988m.g, Ciclev10024481m.g, Ciclev10019207m.g, Ciclev10015426m.g, Ciclev10007978m.g, Ciclev10018971m.g, Ciclev10029098m.g, Ciclev10004779m.g, Ciclev10021191m.g, Ciclev10021376m.g, Ciclev10013248m.g, Ciclev10027766m.g, Ciclev10011139m.g, Ciclev10012084m.g, Ciclev10023315m.g, Ciclev10005631m.g,
Ciclev10002348m.g, Ciclev10013955m.g, Ciclev10011513m.g, Ciclev10006795m.g, Ciclev10016328m.g, Ciclev10000843m.g, Ciclev10028667m.g, Ciclev10020997m.g, Ciclev10016322m.g, Ciclev10000591m.g, Ciclev10012107m.g, Ciclev10024234m.g, Ciclev10010863m.g, Ciclev10001546m.g, Ciclev10010239m.g, Ciclev10017661m.g, Ciclev10014282m.g, Ciclev10033889m.g, Ciclev10031058m.g, Ciclev10007723m.g, Ciclev10021024m.g, Ciclev10000688m.g, Ciclev10030324m.g, Ciclev10019986m.g, Ciclev10010218m.g,
Ciclev10003530m.g, Ciclev10032994m.g, Ciclev10014727m.g, Ciclev10000797m.g, Ciclev10001646m.g, Ciclev10022317m.g, Ciclev10005570m.g, Ciclev10004048m.g, Ciclev10009845m.g, Ciclev10032012m.g, Ciclev10011561m.g, Ciclev10007788m.g, Ciclev10003809m.g, Ciclev10028883m.g, Ciclev10020959m.g, Ciclev10016076m.g, Ciclev10001948m.g, Ciclev10006854m.g, Ciclev10010195m.g, Ciclev10028466m.g, Ciclev10006584m.g, Ciclev10007188m.g, Ciclev10024649m.g, Ciclev10022299m.g, Ciclev10010914m.g,
Ciclev10007258m.g, Ciclev10026052m.g, Ciclev10013971m.g, Ciclev10014711m.g, Ciclev10032693m.g, Ciclev10016186m.g, Ciclev10016385m.g, Ciclev10003621m.g, Ciclev10030352m.g, Ciclev10031165m.g, Ciclev10006693m.g, Ciclev10024659m.g, Ciclev10012554m.g, Ciclev10008355m.g, Ciclev10032710m.g, Ciclev10016924m.g, Ciclev10027264m.g, Ciclev10018015m.g, Ciclev10021039m.g, Ciclev10011043m.g, Ciclev10022485m.g, Ciclev10012805m.g, Ciclev10033117m.g, Ciclev10002655m.g, Ciclev10026573m.g,
Ciclev10011149m.g, Ciclev10012857m.g, Ciclev10024728m.g, Ciclev10025452m.g, Ciclev10018328m.g, Ciclev10011338m.g, Ciclev10006575m.g, Ciclev10012837m.g, Ciclev10013983m.g, Ciclev10030073m.g, Ciclev10000794m.g, Ciclev10009963m.g, Ciclev10032749m.g, Ciclev10020493m.g, Ciclev10017726m.g, Ciclev10032889m.g, Ciclev10013345m.g, Ciclev10009160m.g, Ciclev10021652m.g, Ciclev10006461m.g, Ciclev10019616m.g, Ciclev10001401m.g, Ciclev10028208m.g, Ciclev10014735m.g, Ciclev10025732m.g,
Ciclev10008615m.g, Ciclev10001720m.g, Ciclev10024523m.g, Ciclev10014446m.g, Ciclev10015394m.g, Ciclev10004135m.g, Ciclev10007150m.g, Ciclev10022935m.g, Ciclev10002280m.g, Ciclev10020423m.g, Ciclev10028295m.g, Ciclev10021055m.g, Ciclev10023091m.g, Ciclev10024153m.g, Ciclev10027474m.g, Ciclev10033221m.g, Ciclev10031826m.g, Ciclev10033993m.g, Ciclev10005185m.g, Ciclev10024128m.g, Ciclev10028558m.g, Ciclev10011860m.g, Ciclev10032686m.g, Ciclev10017157m.g, Ciclev10003673m.g,
Ciclev10015515m.g, Ciclev10023788m.g, Ciclev10013854m.g, Ciclev10010488m.g, Ciclev10000174m.g, Ciclev10022940m.g, Ciclev10002644m.g, Ciclev10015562m.g, Ciclev10001070m.g, Ciclev10016190m.g, Ciclev10013899m.g, Ciclev10029806m.g, Ciclev10015460m.g, Ciclev10001047m.g, Ciclev10020398m.g, Ciclev10006701m.g, Ciclev10026193m.g, Ciclev10022881m.g, Ciclev10014794m.g, Ciclev10030936m.g, Ciclev10024181m.g, Ciclev10025027m.g, Ciclev10019627m.g, Ciclev10020067m.g, Ciclev10011946m.g,
Ciclev10010134m.g, Ciclev10004008m.g, Ciclev10025255m.g, Ciclev10013420m.g, Ciclev10026233m.g, Ciclev10005439m.g, Ciclev10012704m.g, Ciclev10000447m.g, Ciclev10019351m.g, Ciclev10012095m.g, Ciclev10010312m.g, Ciclev10010145m.g, Ciclev10009711m.g, Ciclev10024375m.g, Ciclev10009740m.g, Ciclev10006868m.g, Ciclev10011554m.g, Ciclev10018952m.g, Ciclev10026275m.g, Ciclev10030021m.g, Ciclev10000927m.g, Ciclev10021008m.g, Ciclev10033496m.g, Ciclev10012712m.g, Ciclev10015036m.g,
Ciclev10008915m.g, Ciclev10020385m.g, Ciclev10016997m.g, Ciclev10013431m.g, Ciclev10007149m.g, Ciclev10010698m.g, Ciclev10018209m.g, Ciclev10021740m.g, Ciclev10017711m.g, Ciclev10017635m.g, Ciclev10000334m.g, Ciclev10025051m.g, Ciclev10014529m.g, Ciclev10011356m.g, Ciclev10011129m.g, Ciclev10016354m.g, Ciclev10021279m.g, Ciclev10008351m.g, Ciclev10030410m.g, Ciclev10009872m.g, Ciclev10032212m.g, Ciclev10002204m.g, Ciclev10024930m.g, Ciclev10001232m.g, Ciclev10015467m.g,
Ciclev10000708m.g, Ciclev10025838m.g, Ciclev10024278m.g, Ciclev10024131m.g, Ciclev10013496m.g, Ciclev10018419m.g, Ciclev10017513m.g, Ciclev10031950m.g, Ciclev10006006m.g, Ciclev10001638m.g, Ciclev10028058m.g, Ciclev10008867m.g, Ciclev10026724m.g, Ciclev10030885m.g, Ciclev10024880m.g, Ciclev10008030m.g, Ciclev10009418m.g, Ciclev10020068m.g, Ciclev10016329m.g, Ciclev10032978m.g, Ciclev10031320m.g, Ciclev10027100m.g, Ciclev10022153m.g, Ciclev10031553m.g, Ciclev10030626m.g,
Ciclev10032655m.g, Ciclev10005777m.g, Ciclev10030424m.g, Ciclev10000466m.g, Ciclev10028952m.g, Ciclev10026526m.g, Ciclev10025142m.g, Ciclev10013405m.g, Ciclev10004309m.g, Ciclev10010093m.g, Ciclev10017433m.g, Ciclev10019419m.g, Ciclev10032893m.g, Ciclev10030976m.g, Ciclev10018690m.g, Ciclev10022404m.g, Ciclev10028916m.g, Ciclev10024396m.g, Ciclev10012571m.g, Ciclev10024135m.g, Ciclev10007269m.g, Ciclev10010730m.g, Ciclev10001056m.g, Ciclev10024078m.g, Ciclev10028615m.g,
Ciclev10026880m.g, Ciclev10031536m.g, Ciclev10031441m.g, Ciclev10006594m.g, Ciclev10008860m.g, Ciclev10024143m.g, Ciclev10019581m.g, Ciclev10013687m.g, Ciclev10023965m.g, Ciclev10016038m.g, Ciclev10015546m.g, Ciclev10019596m.g, Ciclev10033244m.g, Ciclev10013575m.g, Ciclev10016821m.g, Ciclev10028789m.g, Ciclev10017897m.g, Ciclev10004653m.g, Ciclev10021994m.g, Ciclev10020644m.g, Ciclev10030620m.g, Ciclev10032259m.g, Ciclev10013855m.g, Ciclev10004249m.g, Ciclev10019128m.g,
Ciclev10008092m.g, Ciclev10011747m.g, Ciclev10010658m.g, Ciclev10029831m.g, Ciclev10028578m.g, Ciclev10014065m.g, Ciclev10024245m.g, Ciclev10003182m.g, Ciclev10006313m.g, Ciclev10027246m.g, Ciclev10026124m.g, Ciclev10025648m.g, Ciclev10025612m.g, Ciclev10001759m.g, Ciclev10002136m.g, Ciclev10031070m.g, Ciclev10015889m.g, Ciclev10011290m.g, Ciclev10006367m.g, Ciclev10031891m.g, Ciclev10014873m.g, Ciclev10030321m.g, Ciclev10007060m.g, Ciclev10011536m.g, Ciclev10017428m.g,
Ciclev10022056m.g, Ciclev10016944m.g, Ciclev10020693m.g, Ciclev10011605m.g, Ciclev10004105m.g, Ciclev10005849m.g, Ciclev10001636m.g, Ciclev10030161m.g, Ciclev10008839m.g, Ciclev10018404m.g, Ciclev10030372m.g, Ciclev10030514m.g, Ciclev10012319m.g, Ciclev10002342m.g, Ciclev10019204m.g, Ciclev10010564m.g, Ciclev10015893m.g, Ciclev10007571m.g, Ciclev10019040m.g, Ciclev10008350m.g, Ciclev10003865m.g, Ciclev10023841m.g, Ciclev10032297m.g, Ciclev10013120m.g, Ciclev10008010m.g,
Ciclev10019588m.g, Ciclev10004130m.g, Ciclev10015870m.g, Ciclev10007929m.g, Ciclev10021104m.g, Ciclev10027459m.g, Ciclev10027816m.g, Ciclev10011643m.g, Ciclev10012141m.g, Ciclev10032629m.g, Ciclev10010873m.g, Ciclev10026403m.g, Ciclev10020170m.g, Ciclev10012645m.g, Ciclev10018316m.g, Ciclev10016530m.g, Ciclev10015616m.g, Ciclev10017161m.g, Ciclev10028955m.g, Ciclev10004848m.g, Ciclev10008004m.g, Ciclev10017225m.g, Ciclev10012036m.g, Ciclev10023525m.g, Ciclev10004398m.g,
Ciclev10011584m.g, Ciclev10013322m.g, Ciclev10006400m.g, Ciclev10018864m.g, Ciclev10001460m.g, Ciclev10024739m.g, Ciclev10015110m.g, Ciclev10021713m.g, Ciclev10015385m.g, Ciclev10010470m.g, Ciclev10007682m.g, Ciclev10013076m.g, Ciclev10014502m.g, Ciclev10019457m.g, Ciclev10010672m.g, Ciclev10033818m.g, Ciclev10014064m.g, Ciclev10009342m.g, Ciclev10004310m.g, Ciclev10001756m.g, Ciclev10001121m.g, Ciclev10013872m.g, Ciclev10002360m.g, Ciclev10033079m.g, Ciclev10030523m.g,
Ciclev10000983m.g, Ciclev10004917m.g, Ciclev10013845m.g, Ciclev10010193m.g, Ciclev10031493m.g, Ciclev10000654m.g, Ciclev10003114m.g, Ciclev10003617m.g, Ciclev10013460m.g, Ciclev10005073m.g, Ciclev10033626m.g, Ciclev10025783m.g, Ciclev10017752m.g, Ciclev10015335m.g, Ciclev10008314m.g, Ciclev10009386m.g, Ciclev10026522m.g, Ciclev10027465m.g, Ciclev10009906m.g, Ciclev10007952m.g, Ciclev10014543m.g, Ciclev10017051m.g, Ciclev10024323m.g, Ciclev10011190m.g, Ciclev10022669m.g,
Ciclev10013349m.g, Ciclev10003919m.g, Ciclev10016122m.g, Ciclev10004153m.g, Ciclev10015182m.g, Ciclev10020818m.g, Ciclev10008809m.g, Ciclev10025760m.g, Ciclev10021570m.g, Ciclev10004290m.g, Ciclev10026549m.g, Ciclev10018486m.g, Ciclev10023824m.g, Ciclev10002226m.g, Ciclev10020680m.g, Ciclev10012467m.g, Ciclev10014630m.g, Ciclev10028944m.g, Ciclev10023837m.g, Ciclev10016961m.g, Ciclev10018567m.g, Ciclev10011137m.g, Ciclev10031239m.g, Ciclev10028993m.g, Ciclev10009510m.g,
Ciclev10021850m.g, Ciclev10007882m.g, Ciclev10021827m.g, Ciclev10033770m.g, Ciclev10032026m.g, Ciclev10021521m.g, Ciclev10018111m.g, Ciclev10018075m.g, Ciclev10018744m.g, Ciclev10029633m.g, Ciclev10004299m.g, Ciclev10022596m.g, Ciclev10018680m.g, Ciclev10008269m.g, Ciclev10003275m.g, Ciclev10017740m.g, Ciclev10033522m.g, Ciclev10009626m.g, Ciclev10003991m.g, Ciclev10025209m.g, Ciclev10011029m.g, Ciclev10032864m.g, Ciclev10031674m.g, Ciclev10030958m.g, Ciclev10017577m.g,
Ciclev10013153m.g, Ciclev10009218m.g, Ciclev10019380m.g, Ciclev10021623m.g, Ciclev10030570m.g, Ciclev10023098m.g, Ciclev10026197m.g, Ciclev10010965m.g, Ciclev10018797m.g, Ciclev10007752m.g, Ciclev10018050m.g, Ciclev10020499m.g, Ciclev10017117m.g, Ciclev10007467m.g, Ciclev10006173m.g, Ciclev10028582m.g, Ciclev10000311m.g, Ciclev10013823m.g, Ciclev10018618m.g, Ciclev10009695m.g, Ciclev10011322m.g, Ciclev10006745m.g, Ciclev10002531m.g, Ciclev10002069m.g, Ciclev10018770m.g,
Ciclev10016232m.g, Ciclev10029945m.g, Ciclev10000651m.g, Ciclev10022068m.g, Ciclev10022091m.g, Ciclev10002024m.g, Ciclev10024087m.g, Ciclev10013655m.g, Ciclev10029598m.g, Ciclev10009323m.g, Ciclev10011059m.g, Ciclev10029942m.g, Ciclev10023748m.g, Ciclev10009053m.g, Ciclev10026749m.g, Ciclev10025180m.g, Ciclev10010892m.g, Ciclev10001147m.g, Ciclev10004641m.g, Ciclev10028534m.g, Ciclev10024970m.g, Ciclev10028636m.g, Ciclev10022720m.g, Ciclev10012250m.g, Ciclev10027223m.g,
Ciclev10027936m.g

Regulon: Ciclev10013851m.g targets
